S-adenosyl-L-methionine biosynthesis in Treponema ruminis

Class: Amino-acid biosynthesis. Proteins placed by automatic annotation (unreviewed entries).

Sub-pathway: S-adenosyl-L-methionine from L-methionine
Step 1 of 1: methionine adenosyltransferase (EC 2.5.1.6). Genes: metK (HNP76_002786, A0A7W8LND3)
  L-methionine + ATP + H2O = S-adenosyl-L-methionine + phosphate + diphosphate [RHEA:21080]
